Prochlorococcus marinus str. MIT 9215

Carbohydrate-active enzymes of this genome, by CAZy family (locus or protein name [GenBank protein]).
Taxonomy ID: 93060
Lineage: cellular organisms; Bacteria; Bacillati; Cyanobacteriota/Melainabacteria group; Cyanobacteriota; Cyanophyceae; Synechococcales; Prochlorococcaceae; Prochlorococcus; Prochlorococcus marinus
Glycoside Hydrolases (GH) in 6 proteins; GlycosylTransferases (GT) in 27 proteins; Carbohydrate Esterases (CE) in 1 proteins; Carbohydrate-Binding Modules (CBM) in 2 proteins

GH13 (1): P9215_09271 [ABV50542.1]
GH57 (1): P9215_12001 [ABV50815.1]
GH77 (1): P9215_12171 (possible fragment) [ABV50832.1]
GH100 (1): P9215_03521 [ABV49969.1]
GT2 (7): P9215_04161 [ABV50032.1]; P9215_06441 [ABV50259.1]; P9215_08461 [ABV50461.1]; P9215_12611 [ABV50876.1]; P9215_14551 [ABV51068.1]; P9215_17901 [ABV51403.1]; P9215_19321 [ABV51545.1]
GT4 (7): P9215_04741 [ABV50090.1]; P9215_13921 [ABV51007.1]; P9215_14301 (fragment) [ABV51043.1]; P9215_14591 [ABV51072.1]; P9215_14601 [ABV51073.1]; P9215_19391 [ABV51552.1]; P9215_19831 [ABV51596.1]
GT5 (1): P9215_06911 [ABV50306.1]
GT19 (1): P9215_15631 [ABV51176.1]
GT28 (1): P9215_02151 [ABV49834.1]
GT35 (1): P9215_18741 [ABV51487.1]
GT41 (1): P9215_13001 [ABV50915.1]
GT51 (1): P9215_05061 [ABV50122.1]
GT81 (1): P9215_09261 [ABV50541.1]
GT83 (1): P9215_13911 [ABV51006.1]
GT119 (2): P9215_18521 (FtsW) [ABV51465.1]; P9215_17261 (FtsW) [ABV51339.1]
GT121 (1): P9215_14101 [ABV51025.1]
GTnc (2): P9215_00711 [ABV49690.1]; P9215_14201 [ABV51033.1]
CE11 (1): P9215_15661 [ABV51179.1]
CBM48+GH13 (2): P9215_06661 [ABV50281.1]; P9215_15511 [ABV51164.1]